Calcium signaling pathway - Ursus maritimus (polar bear)
KEGG pathway umr04020
Organism: Ursus maritimus (polar bear) (Eukaryotes > Animals > Mammals > Carnivora)
Projected from a reference pathway through KEGG orthologs, so not all of it need apply to this organism.
Class: Environmental Information Processing > Signal transduction

Ca2+ that enters the cell from the outside is a principal source of signal Ca2+. Entry of Ca2+ is driven by the presence of a large electrochemical gradient across the plasma membrane. Cells use this external source of signal Ca2+ by activating various entry channels with widely different properties. The voltage-operated channels (VOCs) are found in excitable cells and generate the rapid Ca2+ fluxes that control fast cellular processes. There are many other Ca2+-entry channels, such as the receptor-operated channels (ROCs), for example the NMDA (N-methyl-D-aspartate) receptors (NMDARs) that respond to glutamate. There also are second-messenger-operated channels (SMOCs) and store-operated channels (SOCs). The other principal source of Ca2+ for signalling is the internal stores that are located primarily in the endoplasmic/sarcoplasmic reticulum (ER/SR), in which inositol-1,4,5-trisphosphate receptors (IP3Rs) or ryanodine receptors (RYRs) regulate the release of Ca2+. The principal activator of these channels is Ca2+ itself and this process of Ca2+-induced Ca2+ release is central to the mechanism of Ca2+ signalling. Various second messengers or modulators also control the release of Ca2+. IP3, which is generated by pathways using different isoforms of phospholipase C (PLCbeta, delta, epsilon, gamma and zeta), regulates the IP3Rs. Cyclic ADP-ribose (cADPR) releases Ca2+ via RYRs. Nicotinic acid adenine dinucleotide phosphate (NAADP) may activate a distinct Ca2+ release mechanism on separate acidic Ca2+ stores. Ca2+ release via the NAADP-sensitive mechanism may also feedback onto either RYRs or IP3Rs. cADPR and NAADP are generated by CD38. This enzyme might be sensitive to the cellular metabolism, as ATP and NADH inhibit it. The influx of Ca2+ from the environment or release from internal stores causes a very rapid and dramatic increase in cytoplasmic calcium concentration, which has been widely exploited for signal transduction. Some proteins, such as troponin C (TnC) involved in muscle contraction, directly bind to and sense Ca2+. However, in other cases Ca2+ is sensed through intermediate calcium sensors such as calmodulin (CALM).

## Interactions and regulation (reference wiring, genes placed by orthology)
Key: -> activation, -| inhibition, => induced expression, =| repressed expression, --- binding, -+- dissociation, ..> indirect effect, -/- lost interaction, ... state change.
SLC8A2/SLC8A1/SLC8A3 is linked to Sodium cation and Calcium cation (relation type not given)
Calcium cation is linked to PLCD4/PLCD3/PLCD1 and MCU (relation type not given)
PLCD4/PLCD3/PLCD1 is linked to ITPR1/ITPR2/ITPR3 via D-myo-Inositol 1,4,5-trisphosphate
PLCD4/PLCD3/PLCD1 is linked to PRKCA/PRKCB/PRKCG via Diacylglycerol
ITPR1/ITPR2/ITPR3 is linked to Calcium cation (relation type not given)
PRKCA/PRKCB/PRKCG is linked to Calcium cation (relation type not given)
CHRM1 group (CHRM1, CHRM3, CHRM5, ADRB1, ADRB2, ADRB3, DRD1, HRH2, HTR4, HTR5A, HTR6, HTR7, ADORA2A, ADORA2B, DRD5, 121106397 [HTR5]) -> GNAL/103670935 [GNAS]/103670936 [GNAS]
GNAL/103670935 [GNAS]/103670936 [GNAS] -> ADCY1 group (ADCY1, ADCY2, ADCY3, ADCY4, ADCY7, ADCY8, ADCY9)
ADCY1 group is linked to PRKACB/PRKACA via 3',5'-Cyclic AMP
PRKACB/PRKACA -| PLN (phosphorylation)
PLN -| ATP2A1/ATP2A2/ATP2A3
ATP2A1/ATP2A2/ATP2A3 is linked to Calcium cation (relation type not given)
ATP2B4 group (ATP2B4, ATP2B1, ATP2B2, ATP2B3) is linked to Calcium cation (relation type not given)
STIM1/STIM2 -> ORAI1/ORAI2/ORAI3
ORAI1/ORAI2/ORAI3 is linked to Calcium cation (relation type not given)
SLN/ARLN/ERLN -| ATP2A1/ATP2A2/ATP2A3
The complex of VDAC1/VDAC2/VDAC3 + PPIF + SLC25A31 group (SLC25A31, SLC25A6, SLC25A5, SLC25A4) is linked to Calcium cation (relation type not given)
TNNC1/TNNC2 is linked to Calcium cation (relation type not given)
CACNA1C group (CACNA1C, CACNA1D, CACNA1F, CACNA1S) is linked to Calcium cation (relation type not given)
CACNA1C group -> RYR1/RYR2/RYR3
RYR1/RYR2/RYR3 is linked to Calcium cation (relation type not given)
CACNA1A/CACNA1B/103672437 [CACNA1E] is linked to Calcium cation (relation type not given)
CACNA1G/CACNA1H/CACNA1I is linked to Calcium cation (relation type not given)
CHRNA7 group (CHRNA7, GRIN1, GRIN2A, GRIN2B, GRIN2C, GRIN2D, GRIN3A, GRIN3B, P2RX1, P2RX2, P2RX3, P2RX4, P2RX5, P2RX6, P2RX7) is linked to Calcium cation (relation type not given)
103657114 [HRC] --- TRDN
103657114 [HRC] --- ATP2A1/ATP2A2/ATP2A3
PHKG2 group (PHKG2, PHKG1, PHKA2, PHKB, PHKA1) --- CALM3 group (CALM3, CALM1, CALM2, CALML3, CALML4, CALML6, 103676238 [CALM])
CALM3 group -> MYLK4 group (MYLK4, MYLK3, MYLK2, MYLK); PDE1C/PDE1A/PDE1B; ADCY1/ADCY3/ADCY8
CALM3 group is linked to Calcium cation (relation type not given)
CALM3 group --- NOS1/NOS2/NOS3
PPP3CB group (PPP3CB, PPP3CC, PPP3CA, PPP3R1, PPP3R2) --- CALM3 group
PPP3CB group -> NFATC1 group (NFATC1, NFATC2, NFATC3, NFATC4); TFEB (dephosphorylation)
CAMK1 group (CAMK1, CAMK1G, CAMK1D, CAMK2D, CAMK2A, CAMK2G, CAMK2B, CAMK4) --- CALM3 group
EGF group (EGF, TGFA, PDGFA, PDGFB, PDGFC, PDGFD, FGF1, FGF2, FGF8, FGF9, FGF10, FGF18, FGF5, FGF3, FGF17, FGF6, FGF16, FGF7, FGF20, FGF22, FGF4, FGF19, FGF21, FGF23, VEGFA, VEGFB, VEGFD, VEGFC, NGF, HGF, MST1, GDNF) -> EGFR group (EGFR, ERBB2, ERBB4, PDGFRA, PDGFRB, FGFR1, FGFR2, FGFR3, FGFR4, FLT1, FLT4, KDR, NTRK2, NTRK3, MET, MST1R, RET, 103656927 [ERBB3])
EGFR group -> PLCG1/PLCG2
PLCG1/PLCG2 is linked to ITPR1/ITPR2/ITPR3 via D-myo-Inositol 1,4,5-trisphosphate
PLCG1/PLCG2 is linked to PRKCA/PRKCB/PRKCG via Diacylglycerol
BDKRB1 group (BDKRB1, BDKRB2, CHRM1, CHRM2, CHRM3, ADRA1A, ADRA1B, ADRA1D, HRH1, HTR2B, HTR2A, HTR2C, AGTR1, GRPR, CCKAR, CCKBR, CXCR4, EDNRA, EDNRB, NTSR1, TACR1, TACR2, TACR3, AVPR1A, AVPR1B, OXTR, LHCGR, PTGER1, PTGER3, PTGFR, TBXA2R, PTAFR, TRHR, LTB4R2, CYSLTR1, CYSLTR2, GRM1, GRM5, 103680475 [AVPR1B], 103680927 [AVPR1B], 103680928 [AVPR1B], 103669850 [TRHR]) -> GNAQ group (GNAQ, GNA11, GNA14, GNA15)
GNAQ group -> PLCB1 group (PLCB1, PLCB4, PLCB3, 103673552 [PLCB], 121099746 [PLCB])
PLCB1 group is linked to ITPR1/ITPR2/ITPR3 via D-myo-Inositol 1,4,5-trisphosphate
PLCB1 group is linked to PRKCA/PRKCB/PRKCG via Diacylglycerol
PLCE1 is linked to ITPR1/ITPR2/ITPR3 via D-myo-Inositol 1,4,5-trisphosphate
PLCE1 is linked to PRKCA/PRKCB/PRKCG via Diacylglycerol
PLCE1 is linked to 3',5'-Cyclic AMP (relation type not given)
PLCZ1 is linked to ITPR1/ITPR2/ITPR3 via D-myo-Inositol 1,4,5-trisphosphate
PLCZ1 is linked to PRKCA/PRKCB/PRKCG via Diacylglycerol
CASQ1/CASQ2 --- the complex of TRDN + ASPH + RYR1/RYR2/RYR3
PTK2B is linked to Calcium cation (relation type not given)
CD38 is linked to RYR1/RYR2/RYR3 via Cyclic ADP-ribose
CD38 is linked to ATP and NADH (relation type not given)
CD38 is linked to TPCN1/TPCN2 via Nicotinic acid adenine dinucleotide phosphate
TPCN1/TPCN2 is linked to Calcium cation (relation type not given)
SPHK2/SPHK1 is linked to Sphingosine 1-phosphate (relation type not given)
1-Phosphatidyl-1D-myo-inositol 3,5-bisphosphate is linked to TPCN1/TPCN2 and MCOLN1/MCOLN2/MCOLN3 (relation type not given)
MCOLN1/MCOLN2/MCOLN3 is linked to Calcium cation (relation type not given)
ITPKC/ITPKB/103673539 [ITPK] is linked to Calcium cation (relation type not given)

## Genes
AVPR1A (103656824): vasopressin V1a receptor [K04226]
103656927: receptor tyrosine-protein kinase erbB-3 isoform X1 [K05084; EC 2.7.10.1]
SLC25A31 (103656991): ADP/ATP translocase 4 [K05863]
FGF21 (103657101): fibroblast growth factor 21 [K22429]
103657114: sarcoplasmic reticulum histidine-rich calcium-binding protein [K23450]
CALM3 (103657204): calmodulin-3 [K02183]
SLC8A2 (103657216): sodium/calcium exchanger 2 isoform X1 [K05849]
GRIN2D (103657232): glutamate receptor ionotropic, NMDA 2D [K05212]
SPHK2 (103657238): sphingosine kinase 2 isoform X1 [K04718; EC 2.7.1.91]
ATP2B4 (103657738): plasma membrane calcium-transporting ATPase 4 isoform X1 [K05850; EC 7.2.2.10]
CACNA1S (103657769): voltage-dependent L-type calcium channel subunit alpha-1S [K04857]
FGFR2 (103657802): LOW QUALITY PROTEIN: fibroblast growth factor receptor 2 [K05093; EC 2.7.10.1]
ATP2A1 (103657815): sarcoplasmic/endoplasmic reticulum calcium ATPase 1 isoform X3 [K05853; EC 7.2.2.10]
PHKG2 (103657874): phosphorylase b kinase gamma catalytic chain, liver/testis isoform isoform X1 [K00871; EC 2.7.11.19]
ORAI3 (103657878): protein orai-3 isoform X2 [K16058]
EDNRA (103658004): endothelin-1 receptor [K04197]
PDGFC (103658054): platelet-derived growth factor C isoform X2 [K05450]
DRD5 (103658352): D(1B) dopamine receptor [K05840]
CD38 (103658362): ADP-ribosyl cyclase/cyclic ADP-ribose hydrolase 1 [K01242; EC 3.2.2.6, 2.4.99.20]
CCKAR (103658385): cholecystokinin receptor type A [K04194]
STIM2 (103658448): LOW QUALITY PROTEIN: stromal interaction molecule 2 [K18196]
NFATC1 (103658473): nuclear factor of activated T-cells, cytoplasmic 1 isoform X1 [K04446]
ADORA2B (103658552): adenosine receptor A2b [K04267]
HGF (103658669): hepatocyte growth factor isoform X2 [K05460]
PDE1C (103658951): calcium/calmodulin-dependent 3',5'-cyclic nucleotide phosphodiesterase 1C isoform X1 [K13755; EC 3.1.4.17]
FGF8 (103658995): fibroblast growth factor 8 isoform X1 [K04358]
FGFR1 (103659146): fibroblast growth factor receptor 1 isoform X1 [K04362; EC 2.7.10.1]
EDNRB (103659180): LOW QUALITY PROTEIN: endothelin receptor type B [K04198]
PDE1A (103659643): calcium/calmodulin-dependent 3',5'-cyclic nucleotide phosphodiesterase 1A isoform X1 [K13755; EC 3.1.4.17]
ERBB4 (103659965): receptor tyrosine-protein kinase erbB-4 [K05085; EC 2.7.10.1]
CHRNA7 (103659968): neuronal acetylcholine receptor subunit alpha-7 isoform X1 [K04809]
ATP2B1 (103660077): plasma membrane calcium-transporting ATPase 1 isoform X1 [K05850; EC 7.2.2.10]
NTRK3 (103660166): NT-3 growth factor receptor isoform X1 [K05101; EC 2.7.10.1]
NTSR1 (103660575): neurotensin receptor type 1 [K04211]
CACNA1G (103660890): LOW QUALITY PROTEIN: voltage-dependent T-type calcium channel subunit alpha-1G [K04854]
HTR5A (103660931): 5-hydroxytryptamine receptor 5A [K04161]
NOS3 (103660958): nitric oxide synthase, endothelial isoform X1 [K13242; EC 1.14.13.39]
RYR1 (103661069): LOW QUALITY PROTEIN: ryanodine receptor 1 [K04961]
ITPKC (103661102): inositol-trisphosphate 3-kinase C [K00911; EC 2.7.1.127]
P2RX7 (103661168): P2X purinoceptor 7 [K05220]
ORAI1 (103661271): calcium release-activated calcium channel protein 1 [K16056]
P2RX4 (103661274): P2X purinoceptor 4 isoform X1 [K05218]
ATP2A2 (103661275): sarcoplasmic/endoplasmic reticulum calcium ATPase 2 [K05853; EC 7.2.2.10]
TPCN1 (103661293): two pore calcium channel protein 1 [K16896]
NOS1 (103661304): nitric oxide synthase, brain [K13240; EC 1.14.13.39]
TRHR (103661558): thyrotropin-releasing hormone receptor [K04282]
ERBB2 (103661560): receptor tyrosine-protein kinase erbB-2 [K05083; EC 2.7.10.1]
ADCY8 (103661704): adenylate cyclase type 8 [K08048; EC 4.6.1.1]
EGF (103661742): pro-epidermal growth factor isoform X2 [K04357]
CAMK2D (103661761): calcium/calmodulin-dependent protein kinase type II subunit delta isoform X3 [K04515; EC 2.7.11.17]
ARLN (103661782): uncharacterized protein C4orf3 homolog [K26467]
TACR3 (103661824): neuromedin-K receptor [K04224]
FGF2 (103661850): LOW QUALITY PROTEIN: fibroblast growth factor 2 [K18497]
CHRM3 (103662000): muscarinic acetylcholine receptor M3 [K04131]
RYR2 (103662005): ryanodine receptor 2 [K04962]
PLCG2 (103662093): 1-phosphatidylinositol 4,5-bisphosphate phosphodiesterase gamma-2 isoform X1 [K05859; EC 3.1.4.11]
SLN (103662424): sarcolipin [K22642]
PDGFD (103662543): platelet-derived growth factor D isoform X1 [K05450]
HTR2B (103662679): 5-hydroxytryptamine receptor 2B [K04157]
PLCD4 (103662760): 1-phosphatidylinositol 4,5-bisphosphate phosphodiesterase delta-4 [K05857; EC 3.1.4.11]
MCOLN3 (103662962): mucolipin-3 isoform X1 [K04994]
MCOLN2 (103662964): mucolipin-2 isoform X3 [K04993]
PRKACB (103662972): cAMP-dependent protein kinase catalytic subunit beta isoform X1 [K04345; EC 2.7.11.11]
PTGFR (103662981): prostaglandin F2-alpha receptor [K04262]
PTGER3 (103663132): prostaglandin E2 receptor EP3 subtype isoform X1 [K04260]
GNA14 (103663280): guanine nucleotide-binding protein subunit alpha-14 [K04636]
GNAQ (103663281): guanine nucleotide-binding protein G(q) subunit alpha [K04634]
PLN (103663457): cardiac phospholamban [K05852]
TRDN (103663525): LOW QUALITY PROTEIN: triadin [K23449]
FGF1 (103663709): fibroblast growth factor 1 isoform X1 [K18496]
VDAC1 (103663818): voltage-dependent anion-selective channel protein 1 [K05862]
VEGFA (103664148): LOW QUALITY PROTEIN: vascular endothelial growth factor A [K05448]
TFEB (103664168): transcription factor EB isoform X1 [K15590]
FGF9 (103664292): fibroblast growth factor 9 [K04358]
FLT1 (103664410): vascular endothelial growth factor receptor 1 [K05096; EC 2.7.10.1]
FGFR4 (103664454): fibroblast growth factor receptor 4 [K05095; EC 2.7.10.1]
HRH2 (103664466): histamine H2 receptor isoform X1 [K04150]
DRD1 (103664469): D(1A) dopamine receptor [K04144]
CAMK2A (103664598): calcium/calmodulin-dependent protein kinase type II subunit alpha [K04515; EC 2.7.11.17]
PDGFRB (103664600): platelet-derived growth factor receptor beta isoform X1 [K05089; EC 2.7.10.1]
FGF10 (103664645): fibroblast growth factor 10 [K04358]
FGF18 (103664781): fibroblast growth factor 18 [K04358]
ADRA1B (103664794): alpha-1B adrenergic receptor [K04136]
ADRB2 (103664828): beta-2 adrenergic receptor [K04142]
HTR4 (103664829): 5-hydroxytryptamine receptor 4 [K04160]
GDNF (103664851): glial cell line-derived neurotrophic factor isoform X1 [K05452]
MYLK4 (103665161): myosin light chain kinase family member 4 [K00907; EC 2.7.11.18]
ITPR2 (103665275): inositol 1,4,5-trisphosphate receptor type 2 [K04959]
FGF5 (103665349): fibroblast growth factor 5 [K04358]
ITPR3 (103665553): inositol 1,4,5-trisphosphate receptor type 3 [K04960]
ERLN (103665740): small integral membrane protein 6 isoform X2 [K26468]
PLCD3 (103665878): 1-phosphatidylinositol 4,5-bisphosphate phosphodiesterase delta-3 isoform X1 [K05857; EC 3.1.4.11]
PRKCA (103665907): protein kinase C alpha type isoform X1 [K02677; EC 2.7.11.13]
GRIN2C (103665926): glutamate receptor ionotropic, NMDA 2C [K05211]
SPHK1 (103665951): sphingosine kinase 1 isoform X1 [K04718; EC 2.7.1.91]
P2RX3 (103666110): P2X purinoceptor 3 [K05217]
SLC25A6 (103666331): ADP/ATP translocase 3 [K05863]
PTAFR (103666496): platelet-activating factor receptor [K04279]
HTR6 (103666599): 5-hydroxytryptamine receptor 6 [K04162]
GRM1 (103666935): LOW QUALITY PROTEIN: metabotropic glutamate receptor 1 [K04603]
ATP2A3 (103667123): sarcoplasmic/endoplasmic reticulum calcium ATPase 3 isoform X1 [K05853; EC 7.2.2.10]
P2RX1 (103667126): P2X purinoceptor 1 [K05215]
P2RX5 (103667128): P2X purinoceptor 5 isoform X1 [K05219]
NOS2 (103667420): nitric oxide synthase, inducible [K13241; EC 1.14.13.39]
CACNA1F (103667625): voltage-dependent L-type calcium channel subunit alpha-1F isoform X1 [K04853]
NTRK2 (103667631): BDNF/NT-3 growth factors receptor [K04360; EC 2.7.10.1]
CXCR4 (103667676): C-X-C chemokine receptor type 4 [K04189]
PPP3CB (103667825): serine/threonine-protein phosphatase 2B catalytic subunit beta isoform isoform X1 [K04348; EC 3.1.3.16]
VDAC2 (103667846): voltage-dependent anion-selective channel protein 2 [K15040]
PLCE1 (103667971): 1-phosphatidylinositol 4,5-bisphosphate phosphodiesterase epsilon-1 [K05860; EC 3.1.4.11]
TACR2 (103668005): substance-K receptor [K04223]
MCU (103668021): calcium uniporter protein, mitochondrial isoform X1 [K20858]
CAMK2G (103668027): calcium/calmodulin-dependent protein kinase type II subunit gamma isoform X1 [K04515; EC 2.7.11.17]
PPIF (103668033): peptidyl-prolyl cis-trans isomerase F, mitochondrial isoform X1 [K09565; EC 5.2.1.8]
RET (103668071): proto-oncogene tyrosine-protein kinase receptor Ret [K05126; EC 2.7.10.1]
HTR7 (103668075): 5-hydroxytryptamine receptor 7 isoform X1 [K04163]
GRPR (103668130): gastrin-releasing peptide receptor isoform X1 [K04169]
VEGFD (103668144): vascular endothelial growth factor D isoform X1 [K05449]
PHKA2 (103668258): phosphorylase b kinase regulatory subunit alpha, liver isoform isoform X1 [K07190]
ADCY9 (103668547): adenylate cyclase type 9 [K08049; EC 4.6.1.1]
GRIN2A (103668590): glutamate receptor ionotropic, NMDA 2A [K05209]
CACNA1H (103668755): voltage-dependent T-type calcium channel subunit alpha-1H isoform X1 [K04855]
PRKCB (103668895): LOW QUALITY PROTEIN: protein kinase C beta type [K19662; EC 2.7.11.13]
ITPKB (103669029): inositol-trisphosphate 3-kinase B isoform X1 [K00911; EC 2.7.1.127]
CHRM2 (103669054): LOW QUALITY PROTEIN: muscarinic acetylcholine receptor M2 [K04130]
ADORA2A (103669201): adenosine receptor A2a [K04266]
P2RX6 (103669295): LOW QUALITY PROTEIN: P2X purinoceptor 6 [K05221]
CASQ2 (103669415): calsequestrin-2 [K23445]
NGF (103669449): beta-nerve growth factor [K02582]
HRH1 (103669552): histamine H1 receptor [K04149]
ATP2B2 (103669556): plasma membrane calcium-transporting ATPase 2 isoform X1 [K05850; EC 7.2.2.10]
CAMK1 (103669575): calcium/calmodulin-dependent protein kinase type 1 isoform X1 [K08794; EC 2.7.11.17]
ITPR1 (103669597): inositol 1,4,5-trisphosphate receptor type 1 [K04958]
BDKRB2 (103669660): B2 bradykinin receptor [K03916]
PLCG1 (103669754): 1-phosphatidylinositol 4,5-bisphosphate phosphodiesterase gamma-1 isoform X1 [K01116; EC 3.1.4.11]
NFATC2 (103669832): nuclear factor of activated T-cells, cytoplasmic 2 isoform X1 [K17332]
103669850: thyrotropin-releasing hormone receptor-like [K04282]
TNNC2 (103669861): troponin C, skeletal muscle isoform X1 [K12042]
PDGFA (103670054): platelet-derived growth factor subunit A [K04359]
PHKG1 (103670188): phosphorylase b kinase gamma catalytic chain, skeletal muscle/heart isoform [K00871; EC 2.7.11.19]
ORAI2 (103670204): protein orai-2 [K16057]
CALM1 (103670304): calmodulin-1 isoform X1 [K02183]
103670935: guanine nucleotide-binding protein G(s) subunit alpha [K04632]
103670936: guanine nucleotide-binding protein G(s) subunit alpha [K04632]
AVPR1B (103671018): vasopressin V1b receptor [K04227]
FGF3 (103671137): fibroblast growth factor 3 [K04358]
FGF19 (103671138): fibroblast growth factor 19 [K22603]
TPCN2 (103671141): two pore calcium channel protein 2 [K14077]
CALM2 (103671240): calmodulin-2 [K02183]
PPP3R1 (103671340): calcineurin subunit B type 1 [K06268]
TACR1 (103671430): substance-P receptor [K04222]
SLC8A1 (103671551): sodium/calcium exchanger 1 [K05849]
ADCY3 (103671685): adenylate cyclase type 3 [K08043; EC 4.6.1.1]
LHCGR (103671770): lutropin-choriogonadotropic hormone receptor [K04248]
TGFA (103671814): protransforming growth factor alpha isoform X1 [K08774]
CASQ1 (103672048): calsequestrin-1 [K23468]
103672437: voltage-dependent calcium channel R type alpha-1E [K04852]
CAMK1G (103672536): calcium/calmodulin-dependent protein kinase type 1G [K08794; EC 2.7.11.17]
PDGFRA (103672737): platelet-derived growth factor receptor alpha isoform X1 [K04363; EC 2.7.10.1]
KDR (103672740): vascular endothelial growth factor receptor 2 isoform X1 [K05098; EC 2.7.10.1]
PRKCG (103672914): protein kinase C gamma type [K19663; EC 2.7.11.13]
ADRA1A (103673285): alpha-1A adrenergic receptor [K04135]
PPP3CC (103673318): serine/threonine-protein phosphatase 2B catalytic subunit gamma isoform isoform X1 [K04348; EC 3.1.3.16]
FGF17 (103673325): fibroblast growth factor 17 isoform X1 [K04358]
GNAL (103673377): guanine nucleotide-binding protein G(olf) subunit alpha [K04633]
CHRM5 (103673502): muscarinic acetylcholine receptor M5 [K04133]
103673539: inositol-trisphosphate 3-kinase A [K00911; EC 2.7.1.127]
103673552: 1-phosphatidylinositol 4,5-bisphosphate phosphodiesterase beta-2 [K05858; EC 3.1.4.11]
RYR3 (103673560): LOW QUALITY PROTEIN: ryanodine receptor 3 [K04963]
BDKRB1 (103673646): B1 bradykinin receptor [K03915]
NFATC3 (103673717): nuclear factor of activated T-cells, cytoplasmic 3 isoform X1 [K17333]
PHKB (103673813): phosphorylase b kinase regulatory subunit beta isoform X1 [K07190]
MYLK3 (103673818): myosin light chain kinase 3 [K00907; EC 2.7.11.18]
ADCY7 (103673916): adenylate cyclase type 7 isoform X1 [K08047; EC 4.6.1.1]
SLC8A3 (103674250): LOW QUALITY PROTEIN: sodium/calcium exchanger 3 [K05849]
MYLK2 (103674343): myosin light chain kinase 2, skeletal/cardiac muscle [K00907; EC 2.7.11.18]
PLCB1 (103674425): 1-phosphatidylinositol 4,5-bisphosphate phosphodiesterase beta-1 isoform X1 [K05858; EC 3.1.4.11]
PLCB4 (103674426): 1-phosphatidylinositol 4,5-bisphosphate phosphodiesterase beta-4 [K05858; EC 3.1.4.11]
ADRA1D (103674534): alpha-1D adrenergic receptor [K04137]
EGFR (103674660): epidermal growth factor receptor [K04361; EC 2.7.10.1]
ADCY1 (103674675): adenylate cyclase type 1 [K08041; EC 4.6.1.1]
CAMK2B (103674683): calcium/calmodulin-dependent protein kinase type II subunit beta isoform X1 [K04515; EC 2.7.11.17]
CACNA1D (103674739): voltage-dependent L-type calcium channel subunit alpha-1D isoform X1 [K04851]
MST1 (103674817): hepatocyte growth factor-like protein isoform X1 [K23441]
TNNC1 (103675069): troponin C, slow skeletal and cardiac muscles [K05865]
MST1R (103675092): macrophage-stimulating protein receptor isoform X1 [K05100; EC 2.7.10.1]
GRIN1 (103675310): glutamate receptor ionotropic, NMDA 1 isoform X1 [K05208]
CACNA1B (103675324): voltage-dependent N-type calcium channel subunit alpha-1B isoform X1 [K04849]
GRM5 (103675379): LOW QUALITY PROTEIN: metabotropic glutamate receptor 5 [K04604]
PDE1B (103675567): calcium/calmodulin-dependent 3',5'-cyclic nucleotide phosphodiesterase 1B isoform X1 [K13755; EC 3.1.4.17]
CACNA1C (103675706): voltage-dependent L-type calcium channel subunit alpha-1C isoform X1 [K04850]
FGF23 (103675745): fibroblast growth factor 23 [K22428]
FGF6 (103675746): fibroblast growth factor 6 [K04358]
CAMK4 (103675811): calcium/calmodulin-dependent protein kinase type IV [K05869; EC 2.7.11.17]
CYSLTR1 (103675823): cysteinyl leukotriene receptor 1 [K04322]
FGF16 (103675826): fibroblast growth factor 16 [K04358]
PTK2B (103675966): protein-tyrosine kinase 2-beta isoform X1 [K05871; EC 2.7.10.2]
103676238: calmodulin [K02183]
CALML3 (103676239): calmodulin-like protein 3 [K02183]
CAMK1D (103676294): calcium/calmodulin-dependent protein kinase type 1D [K08794; EC 2.7.11.17]
CACNA1I (103676370): voltage-dependent T-type calcium channel subunit alpha-1I [K04856]
PDGFB (103676520): platelet-derived growth factor subunit B isoform X1 [K17386]
MET (103676585): hepatocyte growth factor receptor [K05099; EC 2.7.10.1]
FGF7 (103676724): fibroblast growth factor 7 isoform X1 [K04358]
FGFR3 (103676958): fibroblast growth factor receptor 3 [K05094; EC 2.7.10.1]
VDAC3 (103677056): voltage-dependent anion-selective channel protein 3 [K15041]
ASPH (103677467): aspartyl/asparaginyl beta-hydroxylase isoform X4 [K00476; EC 1.14.11.16]
HTR2A (103677593): 5-hydroxytryptamine receptor 2A isoform X1 [K04157]
CYSLTR2 (103677608): cysteinyl leukotriene receptor 2 [K04323]
SLC25A5 (103677737): ADP/ATP translocase 2 [K05863]
GRIN2B (103677769): glutamate receptor ionotropic, NMDA 2B [K05210]
PLCZ1 (103677800): 1-phosphatidylinositol 4,5-bisphosphate phosphodiesterase zeta-1 [K05861; EC 3.1.4.11]
PPP3CA (103677943): serine/threonine-protein phosphatase 2B catalytic subunit alpha isoform isoform X1 [K04348; EC 3.1.3.16]
STIM1 (103678004): stromal interaction molecule 1 isoform X1 [K16059]
AGTR1 (103678133): type-1 angiotensin II receptor [K04166]
CHRM1 (103678244): muscarinic acetylcholine receptor M1 [K04129]
PPP3R2 (103678534): calcineurin subunit B type 2 [K06268]
GRIN3A (103678631): glutamate receptor ionotropic, NMDA 3A [K05213]
MYLK (103678824): myosin light chain kinase, smooth muscle [K00907; EC 2.7.11.18]
P2RX2 (103678891): P2X purinoceptor 2 isoform X1 [K05216]
CALML4 (103679049): calmodulin-like protein 4 isoform X3 [K02183]
ADCY2 (103679250): adenylate cyclase type 2 [K08042; EC 4.6.1.1]
ADCY4 (103679331): adenylate cyclase type 4 isoform X2 [K08044; EC 4.6.1.1]
NFATC4 (103679332): nuclear factor of activated T-cells, cytoplasmic 4 isoform X1 [K17334]
VEGFC (103679375): vascular endothelial growth factor C [K05449]
VEGFB (103679547): vascular endothelial growth factor B isoform X1 [K16858]
PLCB3 (103679549): 1-phosphatidylinositol 4,5-bisphosphate phosphodiesterase beta-3 [K05858; EC 3.1.4.11]
ATP2B3 (103679703): plasma membrane calcium-transporting ATPase 3 isoform X1 [K05850; EC 7.2.2.10]
HTR2C (103679732): 5-hydroxytryptamine receptor 2C [K04157]
FLT4 (103680018): vascular endothelial growth factor receptor 3 [K05097; EC 2.7.10.1]
PHKA1 (103680194): phosphorylase b kinase regulatory subunit alpha, skeletal muscle isoform isoform X1 [K07190]
103680475: LOW QUALITY PROTEIN: vasopressin V1b receptor-like [K04227]
103680927: LOW QUALITY PROTEIN: vasopressin V1b receptor-like [K04227]
103680928: vasopressin V1b receptor-like [K04227]
SLC25A4 (103681007): ADP/ATP translocase 1 [K05863]
FGF20 (103681372): fibroblast growth factor 20 [K04358]
CCKBR (103681439): gastrin/cholecystokinin type B receptor [K04195]
GNA15 (103681670): guanine nucleotide-binding protein subunit alpha-15 [K04637]
MCOLN1 (103681745): mucolipin-1 isoform X1 [K04992]
GRIN3B (103681771): glutamate receptor ionotropic, NMDA 3B [K05214]
GNA11 (103681813): guanine nucleotide-binding protein subunit alpha-11 [K04635]
CALML6 (103682041): calmodulin-like protein 6 [K02183]
PRKACA (103682183): cAMP-dependent protein kinase catalytic subunit alpha [K04345; EC 2.7.11.11]
CACNA1A (103682191): voltage-dependent P/Q-type calcium channel subunit alpha-1A isoform X1 [K04344]
PLCD1 (103682206): 1-phosphatidylinositol 4,5-bisphosphate phosphodiesterase delta-1 isoform X1 [K05857; EC 3.1.4.11]
121099746: 1-phosphatidylinositol 4,5-bisphosphate phosphodiesterase beta-2 isoform X1 [K05858; EC 3.1.4.11]
LTB4R2 (121100309): leukotriene B4 receptor 2 [K04297]
ADRB1 (121101313): beta-1 adrenergic receptor [K04141]
OXTR (121102387): oxytocin receptor [K04229]
PTGER1 (121102528): prostaglandin E2 receptor EP1 subtype [K04258]
TBXA2R (121102573): thromboxane A2 receptor [K04264]
FGF22 (121102598): fibroblast growth factor 22 [K04358]
FGF4 (121104719): fibroblast growth factor 4 [K04358]
ADRB3 (121105642): beta-3 adrenergic receptor [K04143]
121106397: 5-hydroxytryptamine receptor 5B [K04161]

## Compounds on the reference map, across all species
ATP; NADH; Calcium cation; Diacylglycerol; 3',5'-Cyclic AMP; D-myo-Inositol 1,4,5-trisphosphate; Sodium cation; Sphingosine 1-phosphate; 1-Phosphatidyl-1D-myo-inositol 3,5-bisphosphate; Cyclic ADP-ribose; Nicotinic acid adenine dinucleotide phosphate

## Related pathways
MAPK signaling pathway; Phosphatidylinositol signaling system; Apoptosis; Long-term potentiation; Long-term depression
